Organism: Ralstonia pseudosolanacearum GMI1000. Proteins placed by automatic annotation (unreviewed entries).

Member: glutathione gamma-glutamate hydrolase (EC 3.4.19.13); gamma-glutamyltransferase (EC 2.3.2.2). Genes: ggt1 (RSp0274, Q8XT41)
  glutathione + H2O = L-cysteinylglycine + L-glutamate [RHEA:28807]
  an S-substituted glutathione + H2O = an S-substituted L-cysteinylglycine + L-glutamate [RHEA:59468]
  an N-terminal (5-L-glutamyl)-[peptide] + an alpha-amino acid = 5-L-glutamyl amino acid + an N-terminal L-alpha-aminoacyl-[peptide] [RHEA:23904]

Pathway: glutathione metabolism (sulfur metabolism) in Ralstonia pseudosolanacearum GMI1000.
